MapMan bin: Photosynthesis > photophosphorylation > Cytb6/f to PS-I electron carriers > cytochrome hemoprotein (Cytc6a)
Species: Pisum sativum
Database: MapMan bin assignment (PLAZA 5.0)
Identifier: 1.1.3.2
Parent bin: Photosynthesis > photophosphorylation > Cytb6/f to PS-I electron carriers

Genes assigned to this bin (1):
- Psat7g130920
